Organism: Proteiniphilum saccharofermentans M36, genome GCF_900095135.1 (Bacteroidota); 6 of 12 orthologous groups of one pathway present.

- RlmH, 23S rRNA pseudoU1915 N3-methylase RlmH (COG1576; EC 2.1.1.177): PSM36_RS12950 (WP_076931288.1, 157 aa)
  pseudouridine(1915) in 23S rRNA + S-adenosyl-L-methionine = N(3)-methylpseudouridine(1915) in 23S rRNA + S-adenosyl-L-homocysteine + H(+)
- RlmK, 23S rRNA G2069 N7-methylase RlmK or C1962 C5-methylase RlmI (COG1092; EC 2.1.1.264): PSM36_RS02965 (WP_076928721.1, 397 aa)
  guanosine(2069) in 23S rRNA + S-adenosyl-L-methionine = N(2)-methylguanosine(2069) in 23S rRNA + S-adenosyl-L-homocysteine + H(+)
- RlmL, 23S rRNA G2445 N2-methylase RlmL (COG0116; EC 2.1.1.173): PSM36_RS12670 (WP_076932247.1, 535 aa)
  guanosine(2445) in 23S rRNA + S-adenosyl-L-methionine = N(2)-methylguanosine(2445) in 23S rRNA + S-adenosyl-L-homocysteine + H(+)
- RlmN, 23S rRNA A2503 and tRNA A37 adenine C2-methylase RlmN (COG0820; EC 2.1.1.192): PSM36_RS04300 (WP_076929169.1, 341 aa)
  (1) adenosine(2503) in 23S rRNA + 2 reduced [2Fe-2S]-[ferredoxin] + 2 S-adenosyl-L-methionine = 2-methyladenosine(2503) in 23S rRNA + 5'-deoxyadenosine + L-methionine + 2 oxidized [2Fe-2S]-[ferredoxin] + S-adenosyl-L-homocysteine. (2) adenosine(37) in tRNA + 2 reduced [2Fe-2S]-[ferredoxin] + 2 S-adenosyl-L-methionine = 2-methyladenosine(37) in tRNA + 5'-deoxyadenosine + L-methionine + 2 oxidized [2Fe-2S]-[ferredoxin] + S-adenosyl-L-homocysteine
- RlhA, 23S rRNA C2501 and tRNA U34 5'-hydroxylation protein RlhA/YrrN/YrrO (COG0826): PSM36_RS13725 (WP_076931408.1, 422 aa)
- RluA, 23S rRNA- or tRNA-specific pseudouridine synthase RluA (COG0564; EC 5.4.99.28;EC 5.4.99.29): PSM36_RS08130 (WP_076930496.1, 227 aa), PSM36_RS11755 (WP_232001562.1, 360 aa)
  uridine(32) in tRNA = pseudouridine(32) in tRNA; uridine(746) in 23S rRNA = pseudouridine(746) in 23S rRNA
Not found in this genome: RlmE (COG0293), RlmF (COG3129), RlmJ (COG2961), RlmM (COG2933), MrnC (COG1939), YhaM (COG3481)

Pathway or system: 23S rRNA modification.
